Type X secretion system in Roseomonas gilardii U14-5

Genome GCF_001941945.1 (Alphaproteobacteria); 1 of 6 orthologous groups present.

- ZliS, Type X secretion system component, combines lysozyme-like N-acetylmuramidase GH108 and peptidoglycan hydrolase domains (COG3926): RGI145_RS24610 (WP_083670296.1, 394 aa)
Not found in this genome: ChiW (COG6077), ChiX (COG6078), ChiY (COG6079), ChiZ (COG6080), LydA (COG6081)
